A KEGG organism pathway
Organism: Roseovarius faecimaris (Prokaryotes > Bacteria > Alphaproteobacteria > Roseovarius)
Derived from the reference map by orthology, which does not show that the pathway is active here.

Reaction sequence 1 (genes listed for only part of it)
1. GTP => 2,5-Diamino-6-(5-phospho-D-ribosylamino)pyrimidin-4(3H)-one. GTP + 4 H2O <=> Formate + 2,5-Diamino-6-(5-phospho-D-ribosylamino)pyrimidin-4(3H)-one + 2 Orthophosphate (R00425, EC 3.5.4.25). Catalysed by GTP cyclohydrolase II: ribA (EI983_02070); 3,4-dihydroxy 2-butanone 4-phosphate synthase / GTP cyclohydrolase II: ribB (EI983_12270).
2. 2,5-Diamino-6-(5-phospho-D-ribosylamino)pyrimidin-4(3H)-one => 5-Amino-6-(5'-phosphoribosylamino)uracil. 2,5-Diamino-6-(5-phospho-D-ribosylamino)pyrimidin-4(3H)-one + H2O <=> 5-Amino-6-(5'-phosphoribosylamino)uracil + Ammonia (R03459, EC 3.5.4.26). Catalysed by diaminohydroxyphosphoribosylaminopyrimidine deaminase / 5-amino-6-(5-phosphoribosylamino)uracil reductase: ribD (EI983_12425).
3. 5-Amino-6-(5'-phosphoribosylamino)uracil => 5-Amino-6-(5'-phospho-D-ribitylamino)uracil. 5-Amino-6-(5'-phospho-D-ribitylamino)uracil + NADP+ <=> 5-Amino-6-(5'-phosphoribosylamino)uracil + NADPH + H+ (R03458, EC 1.1.1.193). Catalysed by diaminohydroxyphosphoribosylaminopyrimidine deaminase / 5-amino-6-(5-phosphoribosylamino)uracil reductase: ribD.
4. 5-Amino-6-(5'-phospho-D-ribitylamino)uracil => 5-Amino-6-(1-D-ribitylamino)uracil. Reaction R07280. No gene is listed for this step.
5. New starting compound: D-Ribulose 5-phosphate => L-3,4-Dihydroxybutan-2-one 4-phosphate. D-Ribulose 5-phosphate <=> L-3,4-Dihydroxybutan-2-one 4-phosphate + Formate (R07281, EC 4.1.99.12). Catalysed by 3,4-dihydroxy 2-butanone 4-phosphate synthase / GTP cyclohydrolase II: ribB.
6. 5-Amino-6-(1-D-ribitylamino)uracil + L-3,4-Dihydroxybutan-2-one 4-phosphate => 6,7-Dimethyl-8-(D-ribityl)lumazine. 5-Amino-6-(1-D-ribitylamino)uracil + L-3,4-Dihydroxybutan-2-one 4-phosphate <=> 6,7-Dimethyl-8-(D-ribityl)lumazine + 2 H2O + Orthophosphate (R04457, EC 2.5.1.78). Catalysed by 6,7-dimethyl-8-ribityllumazine synthase: EI983_12265, EI983_17575.
7. 6,7-Dimethyl-8-(D-ribityl)lumazine => Riboflavin. 2 6,7-Dimethyl-8-(D-ribityl)lumazine <=> Riboflavin + 5-Amino-6-(1-D-ribitylamino)uracil (R00066, EC 2.5.1.9). Catalysed by riboflavin synthase: EI983_12405.
8. Riboflavin => FMN. ATP + Riboflavin <=> ADP + FMN (R00549, EC 2.7.1.26). Catalysed by riboflavin kinase / FMN adenylyltransferase: EI983_03515.
9. FMN => FAD. ATP + FMN <=> Diphosphate + FAD (R00161, EC 2.7.7.2). Catalysed by riboflavin kinase / FMN adenylyltransferase: EI983_03515.

Further reactions
- Reduced FMN => Dimethylbenzimidazole. Reduced FMN + Oxygen <=> Dimethylbenzimidazole + D-Erythrose 4-phosphate + H2O (R09083, EC 1.13.11.79). Catalysed by 5,6-dimethylbenzimidazole synthase: bluB (EI983_15655).
- Dimethylallyl diphosphate => Dimethylallyl phosphate. Dimethylallyl diphosphate + H2O <=> Dimethylallyl phosphate + Orthophosphate (R12896, EC 3.6.1.-). Catalysed by ADP-ribose diphosphatase: EI983_08590.

Compounds on the reference map, across all species
FAD; GTP; FMN; D-Ribulose 5-phosphate; Dimethylallyl diphosphate; Riboflavin; Ribitol; Reduced riboflavin; 5-Amino-6-(5'-phosphoribosylamino)uracil; 2,5-Diamino-6-(5-phospho-D-ribosylamino)pyrimidin-4(3H)-one; FADH2; Prenol; Lumichrome; Reduced FMN; Dimethylbenzimidazole; 6,7-Dimethyl-8-(D-ribityl)lumazine; 5-Amino-6-(5'-phospho-D-ribitylamino)uracil; 5-Amino-6-(1-D-ribitylamino)uracil; 7-Hydroxy-6-methyl-8-ribityllumazine; L-3,4-Dihydroxybutan-2-one 4-phosphate; 2-Amino-5-formylamino-6-(5-phospho-D-ribosylamino)pyrimidin-4(3H)-one; 2,5-Diamino-6-(5-phospho-D-ribitylamino)pyrimidin-4(3H)-one; Dimethylallyl phosphate; Prenylated FMNH2

The pathway described above: Riboflavin metabolism - Roseovarius faecimaris
KEGG pathway rom00740
Class: Metabolism > Metabolism of cofactors and vitamins

Related pathways
- Pentose phosphate pathway; Pentose and glucuronate interconversions; Purine metabolism; Porphyrin metabolism; Terpenoid backbone biosynthesis
